Pathway: Other glycan degradation - Phototrophicus methaneseepsis
KEGG pathway pmet00511
Organism: Phototrophicus methaneseepsis (Prokaryotes > Bacteria > Chloroflexota > Phototrophicus)
Projected from a reference pathway through KEGG orthologs, so not all of it need apply to this organism.
Class: Metabolism > Glycan biosynthesis and metabolism

[Genes]
* G4Y79_03165: alpha-mannosidase [K01191; EC 3.2.1.24]
* G4Y79_16350: alpha-mannosidase [K01191; EC 3.2.1.24]
* G4Y79_02780: glycoside hydrolase family 2 protein [K01192; EC 3.2.1.25]
* G4Y79_09445: hypothetical protein [K01192; EC 3.2.1.25]
* G4Y79_06405: alpha-L-fucosidase [K01206; EC 3.2.1.51]
